D-galactose degradation I (Leloir pathway)

Organism: Capsicum annuum
Source: CannuumCyc enzyme list, placed on PMN pathways by enzyme name (computationally predicted pathway/genome database)

Identifier: PWY-6317
Synonyms: Leloir pathway
Pathway class: Galactose Degradation
Linked pathways: β-D-galactopyranose -> lactose degradation III; α-D-glucopyranose 1-phosphate -> glucose and glucose-1-phosphate degradation; D-glucopyranose 6-phosphate -> glycolysis I (from glucose 6-phosphate)
Evidence in the reference record: experimental

Summary (from the reference record of this pathway):
Summary from MetaCyc: The enzymes of the Leloir pathway (here named galactose degradation I (Leloir pathway)) catalyze the conversion of D-galactose to the more metabolically versatile D-glucopyranose 6-phosphate. This pathway is required since galactose itself cannot be used for glycolysis directly. In most organisms five enzymes are required to catalyze this conversion: a galactose-1-epimerase, a galactokinase, a galactose-1-phosphate uridylyltransferase, a UDP-glucose 4-epimerase, and a β-phosphoglucomutase. Galactose-1-epimerase participates by producing the galactokinase substrate α-D-galactose from its β-anomer [PMID 8647345]. The only product of this pathway is β-D-glucose 6-phosphate. The other product, UDP-α-D-glucose, is consumed by galactose-1-phosphate uridylyltransferase, forming a cycle. The cycle requires an initial amount of UDP-α-D-glucose, which is produced by EC 2.7.7.9, UTP—glucose-1-phosphate uridylyltransferase. The only difference between this pathway and the one described in D-galactose degradation V (Leloir pathway) is at the end of the pathway. Here α-D-glucose 1-phosphate first mutarotates spontaneously to form β-D-glucose 1-phosphate, which is converted to β-D-glucose 6-phosphate by EC 5.4.2.6, β-phosphoglucomutase. In D-galactose degradation V (Leloir pathway) α-D-glucose 1-phosphate is converted directly to D-glucopyranose 6-phosphate by the action of EC 5.4.2.2, phosphoglucomutase (α-D-glucose-1,6-bisphosphate-dependent) or EC 5.4.2.5, phosphoglucomutase (glucose-cofactor).

Reaction steps:
1. UDP-α-D-galactose <=> UDP-α-D-glucose (EC 5.1.3.2; UDPGLUCEPIM-RXN)
   enzyme: UDP-glucose 4-epimerase, encoded by CA12g14620, CA01g03070, CA00g84020
   follows step 4
2. β-D-galactopyranose => α-D-galactopyranose (EC 5.1.3.3; ALDOSE1EPIM-RXN)
   enzyme: aldose 1-epimerase, encoded by CA03g30930, CA02g28410, CA02g28420, CA02g28430, CA02g28440, CA02g28450, CA02g28460, CA03g26780
3. α-D-galactopyranose + ATP => H+ + α-D-galactose 1-phosphate + ADP (EC 2.7.1.6; GALACTOKIN-RXN)
   enzyme: galactokinase, encoded by CA01g15890, CA04g22210, CA04g22220, CA04g22230
4. UDP-α-D-glucose + α-D-galactose 1-phosphate => UDP-α-D-galactose + α-D-glucopyranose 1-phosphate (EC 2.7.7.12; GALACTURIDYLYLTRANS-RXN)
   no enzyme is linked to this step in the database
   follows step 1
5. α-D-glucopyranose 1-phosphate <=> D-glucopyranose 6-phosphate (EC 5.4.2.2; PHOSPHOGLUCMUT-RXN)
   enzyme: phosphoglucomutase, encoded by CA11g09030, CA00g25940, CA01g17870, CA01g26390, CA03g16110

Genes (20): CA12g14620, CA01g03070, CA00g84020, CA03g30930, CA02g28410, CA02g28420, CA02g28430, CA02g28440, CA02g28450, CA02g28460, CA03g26780, CA01g15890, CA04g22210, CA04g22220, CA04g22230, CA11g09030, CA00g25940, CA01g17870, CA01g26390, CA03g16110
